EMBL GEMs Pseudomonas formosensis JCM 18415: Pyrimidine metabolism
Organism: Pseudomonas formosensis JCM 18415
3 reactions and 2 genes.
The model file names no subsystems; reactions are grouped by the subsystem or pathway that their identifiers have in BiGG, VMH, KEGG or MetaCyc, so a group may be only a fragment of its pathway.

1. DCTP deaminase, EC 3.5.4.13
   CTP + H+ + H2O → Ammonium + UTP  (cytosol)
   Genes: WP_090537535.1

2. Nucleoside-triphosphatase (UTP), EC 3.6.1.5
   H2O + UTP → H+ + Phosphate + UDP  (cytosol)
   Genes: WP_090539854.1

3. Pyruvate kinase(5), EC 2.7.1.40
   H+ + IDP + Phosphoenolpyruvate → ITP + Pyruvate  (cytosol)

Genes: WP_090537535.1, WP_090539854.1